Glyoxylate Metabolism in Halomonas elongata HEK1
Subsystem of EMBL GEMs Halomonas elongata HEK1, a genome-scale metabolic model of Halomonas elongata HEK1. It holds 3 reactions and 2 genes.
The model file names no subsystems; reactions are grouped by the subsystem or pathway that their identifiers have in BiGG, VMH, KEGG or MetaCyc, so a group may be only a fragment of its pathway.

1. Glycerate kinase, EC 2.7.1.31
   ATP + (R)-Glycerate -> 3-Phospho-D-glycerate + ADP + H+  (cytosol)
   Genes: WP_082995250.1

2. Glycolate dehydrogenase (NAD), EC 1.1.1.79
   Glyoxylate + H+ + Nicotinamide adenine dinucleotide - reduced -> Glycolate + Nicotinamide adenine dinucleotide  (cytosol)
   Genes: WP_065241992.1

3. Glycolate dehydrogenase (NADP), EC 1.1.1.79
   Glyoxylate + H+ + Nicotinamide adenine dinucleotide phosphate - reduced -> Glycolate + Nicotinamide adenine dinucleotide phosphate  (cytosol)
   Genes: WP_065241992.1

Genes: WP_082995250.1, WP_065241992.1